L-histidine biosynthesis in Paramesorhizobium salinisoli

Class: Amino-acid biosynthesis. Proteins placed by automatic annotation (unreviewed entries).

Sub-pathway: L-histidine from 5-phospho-alpha-D-ribose 1-diphosphate
Step 1 of 9: ATP phosphoribosyltransferase (EC 2.4.2.17). Genes: hisG (DUT91_03750, A0A368K5F4)
  1-(5-phospho-beta-D-ribosyl)-ATP + diphosphate = 5-phospho-alpha-D-ribose 1-diphosphate + ATP [RHEA:18473]
Step 2 of 9: phosphoribosyl-ATP diphosphatase (EC 3.6.1.31). Genes: hisE (DUT91_18135, A0A368JYV4)
  1-(5-phospho-beta-D-ribosyl)-ATP + H2O = 1-(5-phospho-beta-D-ribosyl)-5'-AMP + diphosphate + H(+) [RHEA:22828]
Step 3 of 9: phosphoribosyl-AMP cyclohydrolase (EC 3.5.4.19); phosphoribosyl-ATP diphosphatase (EC 3.6.1.31). Genes: hisI (DUT91_08820, A0A368K7L7)
  1-(5-phospho-beta-D-ribosyl)-5'-AMP + H2O = 1-(5-phospho-beta-D-ribosyl)-5-[(5-phospho-beta-D-ribosylamino)methylideneamino]imidazole-4-carboxamide [RHEA:20049]
  1-(5-phospho-beta-D-ribosyl)-ATP + H2O = 1-(5-phospho-beta-D-ribosyl)-5'-AMP + diphosphate + H(+) [RHEA:22828]
Step 4 of 9: 1-(5-phosphoribosyl)-5-[(5-phosphoribosylamino)methylideneamino]imidazole-4-carboxamide isomerase (EC 5.3.1.16). Genes: hisA (DUT91_18145, A0A368JZD5)
  1-(5-phospho-beta-D-ribosyl)-5-[(5-phospho-beta-D-ribosylamino)methylideneamino]imidazole-4-carboxamide = 5-[(5-phospho-1-deoxy-D-ribulos-1-ylimino)methylamino]-1-(5-phospho-beta-D-ribosyl)imidazole-4-carboxamide [RHEA:15469]
Step 5 of 9: imidazole glycerol-phosphate synthase (EC 4.3.2.10). Genes: hisF (DUT91_18140, A0A368K2W9)
  5-[(5-phospho-1-deoxy-D-ribulos-1-ylimino)methylamino]-1-(5-phospho-beta-D-ribosyl)imidazole-4-carboxamide + L-glutamine = D-erythro-1-(imidazol-4-yl)glycerol 3-phosphate + 5-amino-1-(5-phospho-beta-D-ribosyl)imidazole-4-carboxamide + L-glutamate + H(+) [RHEA:24793]
Step 5 of 9: imidazole glycerol-phosphate synthase (EC 4.3.2.10); glutaminase (EC 3.5.1.2). Genes: hisH (DUT91_18150, A0A368K1R0)
  5-[(5-phospho-1-deoxy-D-ribulos-1-ylimino)methylamino]-1-(5-phospho-beta-D-ribosyl)imidazole-4-carboxamide + L-glutamine = D-erythro-1-(imidazol-4-yl)glycerol 3-phosphate + 5-amino-1-(5-phospho-beta-D-ribosyl)imidazole-4-carboxamide + L-glutamate + H(+) [RHEA:24793]
  L-glutamine + H2O = L-glutamate + NH4(+) [RHEA:15889]
Step 6 of 9: imidazoleglycerol-phosphate dehydratase (EC 4.2.1.19). Genes: hisB (DUT91_18160, A0A368K280)
  D-erythro-1-(imidazol-4-yl)glycerol 3-phosphate = 3-(imidazol-4-yl)-2-oxopropyl phosphate + H2O [RHEA:11040]
Step 7 of 9: histidinol-phosphate transaminase (EC 2.6.1.9). Genes: hisC (DUT91_18730, A0A368JZU0)
  L-histidinol phosphate + 2-oxoglutarate = 3-(imidazol-4-yl)-2-oxopropyl phosphate + L-glutamate [RHEA:23744]
Step 8 of 9: histidinol-phosphatase (EC 3.1.3.15). Genes: hisN (DUT91_11680, A0A368K5J4)
  L-histidinol phosphate + H2O = L-histidinol + phosphate [RHEA:14465]
Step 9 of 9: histidinol dehydrogenase (EC 1.1.1.23). Genes: hisD (DUT91_02760, A0A368KBC7)
  L-histidinol + 2 NAD(+) + H2O = L-histidine + 2 NADH + 3 H(+) [RHEA:20641]

Not placed at a step:
Other members. Genes: hisZ (DUT91_03755, A0A368K5G9)
